Protein biosynthesis > organelle machinery > mitochondrial ribosome > large ribosomal subunit proteome > component mtRPL24
Zea mays, MapMan bin assignment (PLAZA 5.0)

Identifier: 17.7.1.1.23
Parent bin: Protein biosynthesis > organelle machinery > mitochondrial ribosome > large ribosomal subunit proteome

Genes assigned to this bin (1):
- LOC100274273 (50S ribosomal protein L24-like)
